L-histidine biosynthesis in Aeromicrobium phoceense

Class: Amino-acid biosynthesis. Proteins placed by automatic annotation (unreviewed entries).

Sub-pathway: L-histidine from 5-phospho-alpha-D-ribose 1-diphosphate
Step 1 of 9: ATP phosphoribosyltransferase (EC 2.4.2.17). Genes: hisG (H1W00_12195, A0A838XJR5)
  1-(5-phospho-beta-D-ribosyl)-ATP + diphosphate = 5-phospho-alpha-D-ribose 1-diphosphate + ATP [RHEA:18473]
Step 2 of 9: phosphoribosyl-ATP diphosphatase (EC 3.6.1.31). Genes: hisE (H1W00_12200, A0A838XGR1)
  1-(5-phospho-beta-D-ribosyl)-ATP + H2O = 1-(5-phospho-beta-D-ribosyl)-5'-AMP + diphosphate + H(+) [RHEA:22828]
Step 3 of 9: phosphoribosyl-AMP cyclohydrolase (EC 3.5.4.19); phosphoribosyl-ATP diphosphatase (EC 3.6.1.31). Genes: hisI (H1W00_16125, A0A838XJF4)
  1-(5-phospho-beta-D-ribosyl)-5'-AMP + H2O = 1-(5-phospho-beta-D-ribosyl)-5-[(5-phospho-beta-D-ribosylamino)methylideneamino]imidazole-4-carboxamide [RHEA:20049]
  1-(5-phospho-beta-D-ribosyl)-ATP + H2O = 1-(5-phospho-beta-D-ribosyl)-5'-AMP + diphosphate + H(+) [RHEA:22828]
Step 4 of 9: 1-(5-phosphoribosyl)-5-[(5-phosphoribosylamino)methylideneamino]imidazole-4-carboxamide isomerase (EC 5.3.1.16). Genes: priA (H1W00_16095, A0A838XLV3)
  1-(5-phospho-beta-D-ribosyl)-5-[(5-phospho-beta-D-ribosylamino)methylideneamino]imidazole-4-carboxamide = 5-[(5-phospho-1-deoxy-D-ribulos-1-ylimino)methylamino]-1-(5-phospho-beta-D-ribosyl)imidazole-4-carboxamide [RHEA:15469]
Step 5 of 9: imidazole glycerol-phosphate synthase (EC 4.3.2.10). Genes: hisF (H1W00_16110, A0A838XSE6)
  5-[(5-phospho-1-deoxy-D-ribulos-1-ylimino)methylamino]-1-(5-phospho-beta-D-ribosyl)imidazole-4-carboxamide + L-glutamine = D-erythro-1-(imidazol-4-yl)glycerol 3-phosphate + 5-amino-1-(5-phospho-beta-D-ribosyl)imidazole-4-carboxamide + L-glutamate + H(+) [RHEA:24793]
Step 5 of 9: imidazole glycerol-phosphate synthase (EC 4.3.2.10); glutaminase (EC 3.5.1.2). Genes: hisH (H1W00_16085, A0A838XEU8)
  5-[(5-phospho-1-deoxy-D-ribulos-1-ylimino)methylamino]-1-(5-phospho-beta-D-ribosyl)imidazole-4-carboxamide + L-glutamine = D-erythro-1-(imidazol-4-yl)glycerol 3-phosphate + 5-amino-1-(5-phospho-beta-D-ribosyl)imidazole-4-carboxamide + L-glutamate + H(+) [RHEA:24793]
  L-glutamine + H2O = L-glutamate + NH4(+) [RHEA:15889]
Step 6 of 9: imidazoleglycerol-phosphate dehydratase (EC 4.2.1.19). Genes: hisB (H1W00_16080, A0A838XMJ9)
  D-erythro-1-(imidazol-4-yl)glycerol 3-phosphate = 3-(imidazol-4-yl)-2-oxopropyl phosphate + H2O [RHEA:11040]
Step 7 of 9: histidinol-phosphate transaminase (EC 2.6.1.9). Genes: hisC (H1W00_16075, A0A838XJE6)
  L-histidinol phosphate + 2-oxoglutarate = 3-(imidazol-4-yl)-2-oxopropyl phosphate + L-glutamate [RHEA:23744]
Step 8 of 9: histidinol-phosphatase (EC 3.1.3.15). Genes: hisN (H1W00_14500, A0A838XRQ8)
  L-histidinol phosphate + H2O = L-histidinol + phosphate [RHEA:14465]
Step 9 of 9: histidinol dehydrogenase (EC 1.1.1.23). Genes: hisD (H1W00_16070, A0A838XMY3)
  L-histidinol + 2 NAD(+) + H2O = L-histidine + 2 NADH + 3 H(+) [RHEA:20641]
